Pathway: Other glycan degradation - Quercus lobata (valley oak)
KEGG pathway qlo00511
Organism: Quercus lobata (valley oak) (Eukaryotes > Plants > Eudicots > Beech family)
Derived from the reference map by orthology, which does not show that the pathway is active here.
Only part of this genome's gene assignments is listed here.
Class: Metabolism > Glycan biosynthesis and metabolism

Genes:
115984067: uncharacterized protein LOC115984067 isoform X1 [K01190; EC 3.2.1.23]
115965321: probable alpha-mannosidase At5g13980 isoform X1 [K01191; EC 3.2.1.24]
115965324: probable alpha-mannosidase At5g13980 [K01191; EC 3.2.1.24]
115965325: probable alpha-mannosidase At5g13980 isoform X1 [K01191; EC 3.2.1.24]
115976357: alpha-mannosidase At3g26720-like [K01191; EC 3.2.1.24]
115976358: probable alpha-mannosidase At5g13980 [K01191; EC 3.2.1.24]
115993566: alpha-mannosidase-like [K01191; EC 3.2.1.24]
115972159: alpha-L-fucosidase 1-like [K01206; EC 3.2.1.51]
FUC1 (115980756): alpha-L-fucosidase 1 [K01206; EC 3.2.1.51]
ENGASE85A (115955138): cytosolic endo-beta-N-acetylglucosaminidase 1 [K01227; EC 3.2.1.96]
115992755: probable isoaspartyl peptidase\/L-asparaginase 3 isoform X1 [K01444; EC 3.5.1.26]
115992871: probable isoaspartyl peptidase\/L-asparaginase 3 isoform X1 [K01444; EC 3.5.1.26]
115988661: beta-galactosidase 17-like isoform X1 [K12309; EC 3.2.1.23]
115988662: beta-galactosidase 17-like [K12309; EC 3.2.1.23]
HEXO1 (115955408): beta-hexosaminidase 1 [K12373; EC 3.2.1.52]
115987091: beta-hexosaminidase 2-like isoform X1 [K12373; EC 3.2.1.52]
115987251: beta-hexosaminidase 2-like [K12373; EC 3.2.1.52]
HEXO3 (115991999): beta-hexosaminidase 3 isoform X1 [K12373; EC 3.2.1.52]
115968513: alpha-L-fucosidase 2-like [K15923; EC 3.2.1.51]
115968514: alpha-L-fucosidase 2-like [K15923; EC 3.2.1.51]
115959899: non-lysosomal glucosylceramidase-like [K17108; EC 3.2.1.45]
115977592: non-lysosomal glucosylceramidase-like isoform X1 [K17108; EC 3.2.1.45]
115977593: non-lysosomal glucosylceramidase-like isoform X1 [K17108; EC 3.2.1.45]
115977595: non-lysosomal glucosylceramidase-like isoform X1 [K17108; EC 3.2.1.45]
115977596: non-lysosomal glucosylceramidase-like isoform X1 [K17108; EC 3.2.1.45]
115977618: non-lysosomal glucosylceramidase-like isoform X1 [K17108; EC 3.2.1.45]
115977620: non-lysosomal glucosylceramidase-like isoform X1 [K17108; EC 3.2.1.45]
115993601: non-lysosomal glucosylceramidase isoform X1 [K17108; EC 3.2.1.45]
